MapMan bin: RNA processing > pre-mRNA splicing > U2-type-intron-specific major spliceosome > U2 small nuclear ribonucleoprotein particle (snRNP) > splicing factor 3A complex > component SF3A2
Species: Oryza sativa Kitaake
Database: MapMan bin assignment (PLAZA 5.0)
Identifier: 16.2.1.2.3.2
Parent bin: RNA processing > pre-mRNA splicing > U2-type-intron-specific major spliceosome > U2 small nuclear ribonucleoprotein particle (snRNP) > splicing factor 3A complex

Genes assigned to this bin (1):
- OsKitaake03g120000
